L-lysine biosynthesis via DAP pathway in Aquabacterium soli

Class: Amino-acid biosynthesis. Proteins placed by automatic annotation (unreviewed entries).

Sub-pathway: (S)-tetrahydrodipicolinate from L-aspartate
Step 1 of 4: aspartate kinase (EC 2.7.2.4). Genes: EIP75_04040 (A0A426VES3)
  L-aspartate + ATP = 4-phospho-L-aspartate + ADP [RHEA:23776]
Step 2 of 4: aspartate-semialdehyde dehydrogenase (EC 1.2.1.11). Genes: asd (EIP75_20025, A0A426V6F4)
  L-aspartate 4-semialdehyde + phosphate + NADP(+) = 4-phospho-L-aspartate + NADPH + H(+) [RHEA:24284]
Step 3 of 4: 4-hydroxy-tetrahydrodipicolinate synthase (EC 4.3.3.7). Genes: dapA (EIP75_02440, A0A3R8TEG5), dapA (EIP75_01325, A0A3R8TF72)
  L-aspartate 4-semialdehyde + pyruvate = (2S,4S)-4-hydroxy-2,3,4,5-tetrahydrodipicolinate + H2O + H(+) [RHEA:34171]
Step 4 of 4: 4-hydroxy-tetrahydrodipicolinate reductase (EC 1.17.1.8). Genes: dapB (EIP75_16200, A0A426V8P2)
  (S)-2,3,4,5-tetrahydrodipicolinate + NAD(+) + H2O = (2S,4S)-4-hydroxy-2,3,4,5-tetrahydrodipicolinate + NADH + H(+) [RHEA:35323]
  (S)-2,3,4,5-tetrahydrodipicolinate + NADP(+) + H2O = (2S,4S)-4-hydroxy-2,3,4,5-tetrahydrodipicolinate + NADPH + H(+) [RHEA:35331]

Sub-pathway: LL-2,6-diaminopimelate from (S)-tetrahydrodipicolinate (succinylase route)
Step 1 of 3: 2,3,4,5-tetrahydropyridine-2,6-dicarboxylate N-succinyltransferase (EC 2.3.1.117). Genes: dapD (EIP75_04350, A0A3R8SAY4)
  (S)-2,3,4,5-tetrahydrodipicolinate + succinyl-CoA + H2O = (S)-2-succinylamino-6-oxoheptanedioate + CoA [RHEA:17325]
Step 3 of 3: succinyl-diaminopimelate desuccinylase (EC 3.5.1.18). Genes: dapE (EIP75_04340, A0A426VEY2)
  N-succinyl-(2S,6S)-2,6-diaminopimelate + H2O = (2S,6S)-2,6-diaminopimelate + succinate [RHEA:22608]

Sub-pathway: DL-2,6-diaminopimelate from LL-2,6-diaminopimelate
Step 1 of 1: diaminopimelate epimerase (EC 5.1.1.7). Genes: dapF (EIP75_13765, A0A3R8YMA2)
  (2S,6S)-2,6-diaminopimelate = meso-2,6-diaminopimelate [RHEA:15393]

Sub-pathway: L-lysine from DL-2,6-diaminopimelate
Step 1 of 1: diaminopimelate decarboxylase (EC 4.1.1.20). Genes: lysA (EIP75_06950, A0A3R8SAQ5)
  meso-2,6-diaminopimelate + H(+) = L-lysine + CO2 [RHEA:15101]
